Protein homeostasis > protein quality control > plastidial Hsp70 chaperone system > co-chaperone (Hsp40)
Erigeron canadensis, MapMan bin assignment (PLAZA 5.0)

Identifier: 19.1.4.2
Parent bin: Protein homeostasis > protein quality control > plastidial Hsp70 chaperone system

Genes assigned to this bin (4):
- ECA234G0025
- ECA234G2864
- ECA236G3962
- ECA238G0284
